# Protein export - Dysosmobacter welbionis
KEGG pathway obj03060
Organism: Dysosmobacter welbionis (Prokaryotes > Bacteria > Clostridia > Dysosmobacter)
Genes are placed on KEGG's reference pathway by orthology. The organism may not use every step.
Class: Genetic Information Processing > Folding, sorting and degradation

The protein export is the active transport of proteins from the cytoplasm to the exterior of the cell, or to the periplasmic compartment in Gram-negative bacteria. The sec dependent pathway is the general protein export system that transports newly synthesized proteins into or across the cell membrane. The translocation channel is formed from a conserved trimeric membrane protein complex, called the Sec61/SecY complex. The twin-arginine translocation (Tat) pathway is another protein transport system that transports folded proteins in bacteria, archaea, and chloroplasts. Many Tat systems comprise three functionally different membrane proteins, TatA, TatB, and TatC, but TatA and TatE seem to have overlapping functions, with TatA having by far the more important role.

Genes
* secY (EIO64_06100): preprotein translocase subunit SecY [K03076]
* secE (EIO64_16435): preprotein translocase subunit SecE [K03073]
* secG (EIO64_06030): preprotein translocase subunit SecG [K03075]
* yajC (EIO64_17955): preprotein translocase subunit YajC [K03210]
* EIO64_10265: YidC/Oxa1 family membrane protein insertase [K03217]
* ffh (EIO64_16270): signal recognition particle protein [K03106; EC 3.6.5.4]
* ffs (EIO64_14445): signal recognition particle sRNA small type [K01983]
* ftsY (EIO64_03110): signal recognition particle-docking protein FtsY [K03110]
* lepB (EIO64_01135): signal peptidase I [K03100; EC 3.4.21.89]
* lepB (EIO64_01140): signal peptidase I [K03100; EC 3.4.21.89]
* lspA (EIO64_10005): signal peptidase II [K03101; EC 3.4.23.36]
* EIO64_12845: signal peptidase II [K03101; EC 3.4.23.36]
